One subsystem of AGORA2 Streptococcus oralis subsp tigurinus UC5873 TZ95, a genome-scale metabolic model of Streptococcus oralis subsp tigurinus UC5873 TZ95, version 2.01: 4 reactions and 3 genes.

reaction | equation | compartment | EC | gene rule | PMID
Acetyl-L,L-diaminopimelate aminotransferase | 2-Oxoglutarate + N6-Acetyl-LL-2,6-diaminoheptanedioate <-> N Acetyl L 2 amino 6 oxopimelate + L-glutamate | cytosol | 2.6.1.- | TZ95_RS01135 | -
N-acetyl-L,L-diaminopimelate deacetylase irreversible | Water + N6-Acetyl-LL-2,6-diaminoheptanedioate -> LL-2,6-Diaminoheptanedioate + Acetate | cytosol | - | TZ95_RS08720 | -
diaminopimelate decarboxylase | meso-2,6-Diaminoheptanedioate + proton -> Carbon dioxide + L-lysine | cytosol | 4.1.1.20 | TZ95_RS00480 | -
L-2-Amino-6-oxopimelate conversion to 2,3,4,5-Tetrahydrodipicolinate (spontaneous) | L-2-Amino-6-oxopimelate -> Water + proton + 2,3,4,5-Tetrahydrodipicolinate | cytosol | - | - | -

Subsystem: Lysine metabolism